Organism: Methylobacterium gnaphalii. Proteins placed by automatic annotation (unreviewed entries).

Sub-pathway: XMP from IMP
Step 1 of 1: IMP dehydrogenase (EC 1.1.1.205). Genes: guaB (MGN01_00320, A0A512JE26)
  IMP + NAD(+) + H2O = XMP + NADH + H(+) [RHEA:11708]

Pathway: XMP biosynthesis via de novo pathway (purine metabolism) in Methylobacterium gnaphalii.
